# Carbohydrate metabolism > trehalose metabolism

Organism: Asparagus officinalis
Source: MapMan bin assignment (PLAZA 5.0)

Carbohydrate metabolism > trehalose metabolism > trehalose-6-phosphate synthase (1):
evm.TU.AsparagusV1_01.3481.V1.1

Carbohydrate metabolism > trehalose metabolism > trehalose-6-phosphate phosphatase (3):
evm.TU.AsparagusV1_03.193.V1.1 evm.TU.AsparagusV1_04.3559.V1.1 evm.TU.AsparagusV1_10.6.V1.1

Carbohydrate metabolism > trehalose metabolism > trehalase (1):
- evm.TU.AsparagusV1_10.956.V1.1

Identifier: 3.3
Parent bin: Carbohydrate metabolism
Child terms with annotated genes: Carbohydrate metabolism > trehalose metabolism > trehalose-6-phosphate synthase (1); Carbohydrate metabolism > trehalose metabolism > trehalose-6-phosphate phosphatase (3); Carbohydrate metabolism > trehalose metabolism > trehalase (1)
